Chromatin organisation > post-translational histone modification > histone deacetylation
Daucus carota, MapMan bin assignment (PLAZA 5.0)

Identifier: 12.3.2
Parent bin: Chromatin organisation > post-translational histone modification
Child terms with annotated genes: Chromatin organisation > post-translational histone modification > histone deacetylation > HD1 histone deacetylase family (30); Chromatin organisation > post-translational histone modification > histone deacetylation > HD2 histone deacetylase (4); Chromatin organisation > post-translational histone modification > histone deacetylation > SIRTUIN histone deacetylase (2)

Chromatin organisation > post-translational histone modification > histone deacetylation > HD1 histone deacetylase family (30):
- DCAR_001205
- DCAR_004431
- DCAR_006156
- DCAR_006452
- DCAR_006713
- DCAR_006889
- DCAR_007116
- DCAR_008368
- DCAR_008576
- DCAR_009623
- DCAR_011183
- DCAR_011558
- DCAR_012753
- DCAR_012802
- DCAR_013349
- DCAR_013350
- DCAR_013351
- DCAR_018202
- DCAR_018526
- DCAR_019123
- DCAR_019498
- DCAR_019507
- DCAR_019948
- DCAR_022965
- DCAR_023185
- DCAR_025360
- DCAR_025494
- DCAR_026166
- DCAR_026167
- DCAR_026572

Chromatin organisation > post-translational histone modification > histone deacetylation > HD2 histone deacetylase (4):
DCAR_012775, DCAR_015480, DCAR_020779, DCAR_018742

Chromatin organisation > post-translational histone modification > histone deacetylation > SIRTUIN histone deacetylase (2):
- DCAR_009593
- DCAR_019676
